MapMan bin: Cell wall organisation > cutin and suberin > biosynthesis regulation > transcription factor (SHN)
Species: Oryza sativa ssp. japonica
Database: MapMan bin assignment (PLAZA 5.0)
Identifier: 21.9.3.1
Parent bin: Cell wall organisation > cutin and suberin > biosynthesis regulation

Genes assigned to this bin (2):
- LOC4328653 (ethylene-responsive transcription factor WIN1)
- LOC4341466 (ethylene-responsive transcription factor WIN1)
